One subsystem of AGORA2 Bacteroides acidifaciens 1e8A, a genome-scale metabolic model of Bacteroides acidifaciens 1e8A, version 2.01: 88 reactions and 90 genes.

- ATP + H2O → ADP + H+ + phosphate in the cytosol. Demand for ATP, Cytosolic, no gene assigned.
- → DNA replication in the cytosol. DNA replication, encoded by VK10_RS12510 and VK10_RS14565 and (VK10_RS24370 or VK10_RS07785) and VK10_RS10490 and unknown genes and VK10_RS22920 and unknown gene and VK10_RS09870 and VK10_RS02080 and VK10_RS15800 and VK10_RS14640 and VK10_RS04670 and unknown gene and VK10_RS08200 and (VK10_RS21535 or VK10_RS25235) and unknown gene and VK10_RS00645 and unknown genes and VK10_RS03570 and unknown gene.
- → Protein biosynthesis in the cytosol. Protein biosynthesis, encoded by VK10_RS17040 and VK10_RS13985 and VK10_RS17465 and unknown gene and VK10_RS14000 and VK10_RS19935 and VK10_RS19915 and VK10_RS13990 and VK10_RS14095 and VK10_RS14005 and VK10_RS16575 and VK10_RS06525 and unknown gene and VK10_RS19960 and VK10_RS21440 and VK10_RS07470 and unknown gene and VK10_RS14970 and unknown genes and VK10_RS17460 and VK10_RS15425 and VK10_RS19805 and VK10_RS06135 and VK10_RS05265 and VK10_RS15370 and VK10_RS09490 and VK10_RS09475 and VK10_RS19815 and VK10_RS17430 and VK10_RS10495 and VK10_RS19920 and VK10_RS15430 and VK10_RS10850 and VK10_RS19950 and VK10_RS17035 and VK10_RS09480 and VK10_RS19945 and unknown gene and VK10_RS00080 and VK10_RS13995 and unknown genes and VK10_RS24455 and VK10_RS16580 and (VK10_RS20985 or VK10_RS09825) and unknown gene and VK10_RS19940 and VK10_RS02490 and VK10_RS17045 and VK10_RS09860 and VK10_RS19925 and VK10_RS19810 and unknown gene and VK10_RS10650 and VK10_RS09625 and VK10_RS15375 and unknown gene and VK10_RS17025 and VK10_RS19910 and VK10_RS24450 and VK10_RS11775 and VK10_RS19955 and unknown gene and VK10_RS15365 and VK10_RS17455 and VK10_RS24290 and VK10_RS14800 and unknown genes and VK10_RS10535 and VK10_RS16570 and (VK10_RS14010 or VK10_RS27770) and VK10_RS19930 and VK10_RS26730 and (VK10_RS07100 or VK10_RS06450).
- → RNA transcription in the cytosol. RNA transcription, encoded by unknown gene and VK10_RS03815 and VK10_RS07085 and VK10_RS12515 and unknown genes and VK10_RS08635 and VK10_RS19480 and VK10_RS17030 and unknown gene and VK10_RS10515 and VK10_RS16565 and VK10_RS06545.
Boundary reactions, cytosol, leaves the system: 4-Hydroxy-benzyl alcohol; 5-deoxyribose.
Boundary reactions, extracellular space, both ways: meso-2,6-Diaminoheptanedioate; 2-Oxobutanoate; Acetate; Adenosine; Adenosylcobalamin; L-alanine; L-arabinose; Arabinotriose; L-arginine; Arsenobetaine; calcium(2+); Cob(I)alamin; Cob(II)alamin; Cadmium; Citrate; Chloride; Carbon dioxide; Co2+; chromate; crotonobetaine; Cu2+; Cytidine; 2-deoxyadenosine; Deoxycytidine; Deoxyguanosine; Diacetyl; Deoxyinosine; Deoxyuridine; Fe2+; Fe3+; Folate; Formate; Fumarate; galactitol; D-Galacturonate; gamma-butyrobetaine; D-glucose; D-glucuronate; glycine betaine; Guanosine; Oxidized glutathione; proton; Water; Hydrogen sulfide; Hg2+; L-isoleucine; Indole; Inosine; potassium; D-lactate; L-lactate; L-leucine; L-lysine; magnesium; Mn2+; Menaquinone 7; Sodium; Nicotinate; Ammonium; O2; octadecanoate (n-C18:0); Lead; Protoheme; hydrogenphosphate; Diphosphate; L-proline; Putrescine; Riboflavin; L-Rhamnose; L-serine; Siroheme; sulfate; Spermidine; Succinate; L-threonine; Thymidine; tetradecanoate (n-C14:0); L-tyrosine; Uridine; aldehydo-D-xylose; Zinc.
Boundary reactions, cytosol, both ways: Produced biomass.

Subsystem: Exchange/demand reaction